Gut microbiome atlas model msp_1294: Glutathione metabolism
Organism: unclassified Veillonella (metagenomic species pangenome msp_1294)
4 reactions.
The model file names no subsystems; reactions are grouped by the subsystem or pathway that their identifiers have in BiGG, VMH, KEGG or MetaCyc, so a group may be only a fragment of its pathway.

1. glutathione hydralase (periplasmic) (rxn00350), EC 2.3.2.2, 3.4.11.4
   H2O + GSH <=> L-Glutamate + Cys-Gly  (cytosol)

2. membrane alanyl aminopeptidase (rxn00650), EC 3.4.11.2, 3.4.11.1, 3.4.11.23, 3.4.13.3
   H2O + Cys-Gly <=> Glycine + L-Cysteine  (cytosol)

3. 2'-deoxyribonucleoside-diphosphate:tryparedoxin-disulfide (rxn12053), EC 1.17.4.1
   H2O + 2'-Deoxyribonucleoside diphosphate + Tryparedoxin disulfide => 2 H+ + Ribonucleoside diphosphate + Tryparedoxin  (cytosol)

4. 2'-deoxyribonucleoside-diphosphate:trypanothione-disulfide (rxn12054), EC 1.17.4.1
   TSH + Ribonucleoside diphosphate => H2O + TSST + 2'-Deoxyribonucleoside diphosphate  (cytosol)